A KEGG organism pathway
Organism: Gracilinanus agilis (agile gracile opossum) (Eukaryotes > Animals > Mammals > Didelphimorphia)
Derived from the reference map by orthology, which does not show that the pathway is active here.

[Genes]
  SEC61A1 (123230721): protein transport protein Sec61 subunit alpha [K10956]
  SEC61G (123230736): protein transport protein Sec61 subunit gamma [K07342]
  SEC61B (123231022): protein transport protein Sec61 subunit beta [K09481]
  GET4 (123231184): Golgi to ER traffic protein 4 homolog [K23387]
  SRP19 (123231340): signal recognition particle 19 kDa protein isoform X1 [K03105]
  SEC11C (123231528): signal peptidase complex catalytic subunit SEC11C [K13280; EC 3.4.21.89]
  GET3 (123232080): ATPase GET3 [K01551; EC 7.3.2.7, 7.3.-.-]
  SRP14 (123235975): signal recognition particle 14 kDa protein [K03104]
  123235986: small glutamine-rich tetratricopeptide repeat-containing protein alpha-like [K16365]
  OXA1L (123236029): mitochondrial inner membrane protein OXA1L isoform X1 [K03217]
  SEC11A (123236230): signal peptidase complex catalytic subunit SEC11A [K13280; EC 3.4.21.89]
  TMEM208 (123236797): transmembrane protein 208 [K27164]
  HSPA5 (123237359): endoplasmic reticulum chaperone BiP [K09490; EC 5.6.1.10]
  SRP54 (123237683): signal recognition particle 54 kDa protein isoform X1 [K03106; EC 3.6.5.4]
  SRPRA (123238920): signal recognition particle receptor subunit alpha isoform X1 [K13431]
  123239342: signal peptidase complex catalytic subunit SEC11C-like [K13280; EC 3.4.21.89]
  SPCS2 (123240506): signal peptidase complex subunit 2 [K12947; EC 3.4.-.-]
  IMMP2L (123241333): LOW QUALITY PROTEIN: mitochondrial inner membrane protease subunit 2 [K09648; EC 3.4.21.-]
  SRPRB (123242332): signal recognition particle receptor subunit beta [K12272]
  123242506: guided entry of tail-anchored proteins factor 1-like isoform X1 [K22384]
  SEC62 (123242828): translocation protein SEC62 isoform X1 [K12275]
  SGTA (123243808): small glutamine-rich tetratricopeptide repeat-containing protein alpha [K16365]
  SRP9 (123244542): signal recognition particle 9 kDa protein [K03109]
  UBL4B (123245281): ubiquitin-like protein 4B [K23388]
  SRP68 (123245686): signal recognition particle subunit SRP68 isoform X1 [K03107]
  BAG6 (123246356): large proline-rich protein BAG6 [K23390]
  SEC63 (123247689): translocation protein SEC63 homolog [K09540]
  SEC61A2 (123250545): protein transport protein Sec61 subunit alpha [K10956]
  SRP72 (123251220): signal recognition particle subunit SRP72 isoform X1 [K03108]
  SPCS3 (123251515): signal peptidase complex subunit 3 [K12948; EC 3.4.-.-]
  SPCS1 (123251917): LOW QUALITY PROTEIN: signal peptidase complex subunit 1 [K12946; EC 3.4.-.-]
  IMMP1L (123251918): mitochondrial inner membrane protease subunit 1 isoform X1 [K09647; EC 3.4.21.-]
  123255010: ubiquitin-like protein 4 [K23388]

Name of this pathway: Protein export - Gracilinanus agilis (agile gracile opossum)
KEGG pathway gas03060
Class: Genetic Information Processing > Folding, sorting and degradation

The protein export is the active transport of proteins from the cytoplasm to the exterior of the cell, or to the periplasmic compartment in Gram-negative bacteria. The sec dependent pathway is the general protein export system that transports newly synthesized proteins into or across the cell membrane. The translocation channel is formed from a conserved trimeric membrane protein complex, called the Sec61/SecY complex. The twin-arginine translocation (Tat) pathway is another protein transport system that transports folded proteins in bacteria, archaea, and chloroplasts. Many Tat systems comprise three functionally different membrane proteins, TatA, TatB, and TatC, but TatA and TatE seem to have overlapping functions, with TatA having by far the more important role.
